IMP biosynthesis via de novo pathway in Rhodococcus spongiicola

Class: Purine metabolism. Proteins placed by automatic annotation (unreviewed entries).

Sub-pathway: IMP from 5-formamido-1-(5-phospho-D-ribosyl)imidazole-4-carboxamide
Step 1 of 1: IMP cyclohydrolase (EC 3.5.4.10); phosphoribosylaminoimidazolecarboxamide formyltransferase (EC 2.1.2.3). Genes: purH (EF834_02545, A0A3S3BPS7)
  IMP + H2O = 5-formamido-1-(5-phospho-D-ribosyl)imidazole-4-carboxamide [RHEA:18445]
  (6R)-10-formyltetrahydrofolate + 5-amino-1-(5-phospho-beta-D-ribosyl)imidazole-4-carboxamide = 5-formamido-1-(5-phospho-D-ribosyl)imidazole-4-carboxamide + (6S)-5,6,7,8-tetrahydrofolate [RHEA:22192]

Sub-pathway: N(1)-(5-phospho-D-ribosyl)glycinamide from 5-phospho-alpha-D-ribose 1-diphosphate
Step 1 of 2: amidophosphoribosyltransferase (EC 2.4.2.14). Genes: purF (EF834_03460, A0A3S3B9U2)
  5-phospho-beta-D-ribosylamine + L-glutamate + diphosphate = 5-phospho-alpha-D-ribose 1-diphosphate + L-glutamine + H2O [RHEA:14905]
Step 2 of 2: phosphoribosylamine--glycine ligase (EC 6.3.4.13). Genes: purD (EF834_03600, A0A3S3AK05)
  5-phospho-beta-D-ribosylamine + glycine + ATP = N(1)-(5-phospho-beta-D-ribosyl)glycinamide + ADP + phosphate + H(+) [RHEA:17453]

Sub-pathway: N(2)-formyl-N(1)-(5-phospho-D-ribosyl)glycinamide from N(1)-(5-phospho-D-ribosyl)glycinamide (10-formyl THF route)
Step 1 of 1: phosphoribosylglycinamide formyltransferase 1 (EC 2.1.2.2). Genes: purN (EF834_02550, A0A3S3AQY7)
  N(1)-(5-phospho-beta-D-ribosyl)glycinamide + (6R)-10-formyltetrahydrofolate = N(2)-formyl-N(1)-(5-phospho-beta-D-ribosyl)glycinamide + (6S)-5,6,7,8-tetrahydrofolate + H(+) [RHEA:15053]

Sub-pathway: N(2)-formyl-N(1)-(5-phospho-D-ribosyl)glycinamide from N(1)-(5-phospho-D-ribosyl)glycinamide (formate route)
Step 1 of 1: phosphoribosylglycinamide formyltransferase 2 (EC 6.3.1.21). Genes: purT (EF834_14870, A0A3S3DZB2)
  N(1)-(5-phospho-beta-D-ribosyl)glycinamide + formate + ATP = N(2)-formyl-N(1)-(5-phospho-beta-D-ribosyl)glycinamide + ADP + phosphate + H(+) [RHEA:24829]

Sub-pathway: 5-amino-1-(5-phospho-D-ribosyl)imidazole from N(2)-formyl-N(1)-(5-phospho-D-ribosyl)glycinamide
Step 1 of 2: phosphoribosylformylglycinamidine synthase (EC 6.3.5.3). Genes: purS (EF834_03505, A0A3S3AEX2), purL (EF834_03485, A0A3S3E6I0)
  N(2)-formyl-N(1)-(5-phospho-beta-D-ribosyl)glycinamide + L-glutamine + ATP + H2O = 2-formamido-N(1)-(5-O-phospho-beta-D-ribosyl)acetamidine + L-glutamate + ADP + phosphate + H(+) [RHEA:17129]
Step 1 of 2: phosphoribosylformylglycinamidine synthase (EC 6.3.5.3); glutaminase (EC 3.5.1.2). Genes: purQ (EF834_03500, A0A438B6B5)
  N(2)-formyl-N(1)-(5-phospho-beta-D-ribosyl)glycinamide + L-glutamine + ATP + H2O = 2-formamido-N(1)-(5-O-phospho-beta-D-ribosyl)acetamidine + L-glutamate + ADP + phosphate + H(+) [RHEA:17129]
  L-glutamine + H2O = L-glutamate + NH4(+) [RHEA:15889]
Step 2 of 2: phosphoribosylformylglycinamidine cyclo-ligase (EC 6.3.3.1). Genes: purM (EF834_03455, A0A3S3ABM5)
  2-formamido-N(1)-(5-O-phospho-beta-D-ribosyl)acetamidine + ATP = 5-amino-1-(5-phospho-beta-D-ribosyl)imidazole + ADP + phosphate + H(+) [RHEA:23032]

Sub-pathway: 5-amino-1-(5-phospho-D-ribosyl)imidazole-4-carboxylate from 5-amino-1-(5-phospho-D-ribosyl)imidazole (N5-CAIR route)
Step 1 of 2: 5-(carboxyamino)imidazole ribonucleotide synthase (EC 6.3.4.18). Genes: purK (EF834_05680, A0A3S3A8L9)
  5-amino-1-(5-phospho-beta-D-ribosyl)imidazole + hydrogencarbonate + ATP = 5-carboxyamino-1-(5-phospho-D-ribosyl)imidazole + ADP + phosphate + 2 H(+) [RHEA:19317]
Step 2 of 2: 5-(carboxyamino)imidazole ribonucleotide mutase (EC 5.4.99.18). Genes: purE (EF834_05685, A0A3S3B6W9)
  5-carboxyamino-1-(5-phospho-D-ribosyl)imidazole + H(+) = 5-amino-1-(5-phospho-D-ribosyl)imidazole-4-carboxylate [RHEA:13193]

Sub-pathway: 5-amino-1-(5-phospho-D-ribosyl)imidazole-4-carboxamide from 5-amino-1-(5-phospho-D-ribosyl)imidazole-4-carboxylate
Step 1 of 2: phosphoribosylaminoimidazolesuccinocarboxamide synthase (EC 6.3.2.6). Genes: purC (EF834_03545, A0A3S3CVA8)
  5-amino-1-(5-phospho-D-ribosyl)imidazole-4-carboxylate + L-aspartate + ATP = (2S)-2-[5-amino-1-(5-phospho-beta-D-ribosyl)imidazole-4-carboxamido]succinate + ADP + phosphate + 2 H(+) [RHEA:22628]
Step 2 of 2: adenylosuccinate lyase (EC 4.3.2.2). Genes: EF834_03580 (A0A3S3AEY0)
  (2S)-2-[5-amino-1-(5-phospho-beta-D-ribosyl)imidazole-4-carboxamido]succinate = 5-amino-1-(5-phospho-beta-D-ribosyl)imidazole-4-carboxamide + fumarate [RHEA:23920]
  N(6)-(1,2-dicarboxyethyl)-AMP = fumarate + AMP [RHEA:16853]

Sub-pathway: formate from 10-formyl-5,6,7,8-tetrahydrofolate
Step 1 of 1: formyltetrahydrofolate deformylase (EC 3.5.1.10). Genes: purU (EF834_14430, A0A438ASE1)
  (6R)-10-formyltetrahydrofolate + H2O = (6S)-5,6,7,8-tetrahydrofolate + formate + H(+) [RHEA:19833]
